# Protein biosynthesis > translation elongation > eEF1 aminoacyl-tRNA binding factor activity > aminoacyl-tRNA binding factor (eEF1A)

Organism: Cucumis sativus L.
Source: MapMan bin assignment (PLAZA 5.0)

Genes assigned to this bin (5):
CsaV3_2G011610 CsaV3_5G025900 CsaV3_5G025920 CsaV3_5G025930 CsaV3_6G021670

Identifier: 17.5.1.1
Parent bin: Protein biosynthesis > translation elongation > eEF1 aminoacyl-tRNA binding factor activity
